A KEGG organism pathway
Organism: Shewanella livingstonensis (Prokaryotes > Bacteria > other Gammaproteobacteria > Shewanella)
The steps and any description are KEGG's general ones. This genome's genes are matched to them by orthology.

## Reaction sequence 1 (genes listed for only part of it)
1. D-Glucose 1-phosphate => UDP-glucose. UTP + D-Glucose 1-phosphate <=> Diphosphate + UDP-glucose (R00289, EC 2.7.7.9). Catalysed by UTP--glucose-1-phosphate uridylyltransferase: galU (EGC82_14365), galU (EGC82_16290).
2. UDP-glucose => Amylose. Reaction R00292. No gene is listed for this step.
3. From the substrate of step 1: D-Glucose 1-phosphate => ADP-glucose. ATP + D-Glucose 1-phosphate <=> Diphosphate + ADP-glucose (R00948, EC 2.7.7.27). Catalysed by glucose-1-phosphate adenylyltransferase: glgC (EGC82_10360).
4. ADP-glucose => Amylose. ADP-glucose + Amylose <=> ADP + Amylose (R02421, EC 2.4.1.21). Catalysed by starch synthase: EGC82_10365.
5. Amylose <=> Starch (R02110, EC 2.4.1.18). Catalysed by 1,4-alpha-glucan branching enzyme: glgB (EGC82_10345).

## Reaction sequence 2
1. Starch => D-Glucose 1-phosphate. Starch + Orthophosphate <=> Amylose + D-Glucose 1-phosphate (R02111, EC 2.4.1.1). Catalysed by glycogen phosphorylase: EGC82_10355; 4-alpha-glucanotransferase: malQ (EGC82_10340).
2. D-Glucose 1-phosphate <=> D-Glucose 6-phosphate (R08639, EC 5.4.2.2). Catalysed by phosphoglucomutase: EGC82_11995.

## Further reactions
Starch => Maltodextrin. Starch + n H2O <=> (n+1) Maltodextrin (R11261, EC 3.2.1.68). Catalysed by isoamylase: glgX (EGC82_10350).
D-Glucose 6-phosphate <=> D-Fructose 6-phosphate (R00771, EC 5.3.1.9). Catalysed by glucose-6-phosphate isomerase: EGC82_16680.
alpha,alpha-Trehalose => alpha,alpha'-Trehalose 6-phosphate. alpha,alpha-Trehalose + Protein N(pi)-phospho-L-histidine <=> alpha,alpha'-Trehalose 6-phosphate + Protein histidine (R02780, EC 2.7.1.201). Catalysed by sugar PTS system EIIA component: EGC82_12920.
Cellobiose => D-Glucose. Cellobiose + H2O <=> 2 D-Glucose (R00306, EC 3.2.1.21). Catalysed by beta-glucosidase: EGC82_14735, EGC82_14790; beta-glucosidase: EGC82_14745.
Cellodextrin => Cellobiose + D-Glucose. Cellodextrin + (n-2) H2O <=> (n-2) D-Glucose + Cellobiose (R02887, EC 3.2.1.21). Catalysed by beta-glucosidase: EGC82_14735, EGC82_14790; beta-glucosidase: EGC82_14745.
Starch => D-Glucose. Starch + H2O <=> D-Glucose + Starch (R01790, EC 3.2.1.3). Catalysed by glucoamylase: EGC82_12865.
Maltose => D-Glucose. Maltose + H2O <=> 2 D-Glucose (R00028, EC 3.2.1.20). Catalysed by alpha-glucosidase: EGC82_12735, EGC82_12855.
Maltose => Maltose 6'-phosphate. Protein N(pi)-phospho-L-histidine + Maltose <=> Protein histidine + Maltose 6'-phosphate (R04111, EC 2.7.1.208). Catalysed by sugar PTS system EIIA component: EGC82_12920.
Maltose => D-Glucose + Amylose. Amylose + n D-Glucose <=> n Maltose (R05196, EC 2.4.1.25). Catalysed by 4-alpha-glucanotransferase: malQ.
Dextrin => D-Glucose. Dextrin + H2O <=> D-Glucose + Dextrin (R01791, EC 3.2.1.3). Catalysed by glucoamylase: EGC82_12865.
Sucrose => D-Glucose + D-Fructose. Sucrose + H2O <=> D-Fructose + D-Glucose (R00801, EC 3.2.1.20). Catalysed by alpha-glucosidase: EGC82_12735, EGC82_12855.
D-Fructose => D-Fructose 6-phosphate. ATP + D-Fructose <=> ADP + D-Fructose 6-phosphate (R00760, EC 2.7.1.4). Catalysed by fructokinase: EGC82_14715.
Sucrose <=> D-Fructose + D-Glucose 1-phosphate. Sucrose + Orthophosphate <=> D-Fructose + D-Glucose 1-phosphate (R00803, EC 2.4.1.7). Catalysed by sucrose phosphorylase: EGC82_16400.
beta-D-Glucoside => D-Glucose. beta-D-Glucoside + H2O <=> D-Glucose + ROH (R03527, EC 3.2.1.21). Catalysed by beta-glucosidase: EGC82_14735, EGC82_14790; beta-glucosidase: EGC82_14745.

Name of this pathway: Starch and sucrose metabolism - Shewanella livingstonensis
KEGG pathway slj00500
Class: Metabolism > Carbohydrate metabolism

## Modules complete in this genome
Glycogen biosynthesis, glucose-1P => glycogen/starch (M00854)
